Nucleotide interconversion in Phascolarctobacterium faecium DSM 14760
Subsystem of AGORA2 Phascolarctobacterium faecium DSM 14760, a genome-scale metabolic model of Phascolarctobacterium faecium DSM 14760, version 2.01. It holds 40 reactions and 21 genes.
Reactions are grouped by the subsystem they have in other AGORA2 strains.

- AMP + ATP <-> 2 ADP in the cytoplasm. Adenylate Kinase (EC 2.7.4.3), encoded by C8D73_RS02905. Rhea 12976; KEGG R00127; MetaNetX MNXR95450.
- ATP -> 3,5-cyclic AMP(1-) + Diphosphate in the cytoplasm. Adenylate Cyclase (EC 4.6.1.1), encoded by C8D73_RS04045 or C8D73_RS04045. Rhea 15392; KEGG R00089; MetaNetX MNXR95444.
- ADPribose + H2O -> AMP + 2 H+ + alpha-D-Ribose 5-phosphate in the cytoplasm. ADPribose Diphosphatase (EC 3.6.1.13), encoded by C8D73_RS01360. MetaNetX MNXR95480.
- L-aspartate + GTP + IMP -> N6-(1,2-Dicarboxyethyl)-AMP + GDP + 2 H+ + phosphate in the cytoplasm. Adenylosuccinate Synthase (EC 6.3.4.4), encoded by C8D73_RS08325. Rhea 15756; KEGG R01135; MetaNetX MNXR95495.
- AMP + H2O -> Adenine + alpha-D-Ribose 5-phosphate in the cytoplasm. AMP nucleosidase (EC 3.2.2.4), no gene assigned. MetaNetX MNXR68363.
- Adenine + H2O + H+ -> Hypoxanthine + Ammonium in the cytoplasm. adenine deaminase (EC 3.5.4.2), encoded by C8D73_RS04070. Rhea 23691; KEGG R01244; MetaNetX MNXR95443.
- Adenosine + phosphate <-> Adenine + alpha-D-Ribose 1-phosphate in the cytoplasm. Purine-Nucleoside Phosphorylase (Adenosine) (EC 2.4.2.1), encoded by C8D73_RS07340. Rhea 27645; KEGG R01561; MetaNetX MNXR103343.
- phosphate + xanthosine <-> alpha-D-Ribose 1-phosphate + Xanthine in the cytoplasm. Purine-Nucleoside Phosphorylase (Xanthosine) (EC 2.4.2.-, 2.4.2.1), encoded by C8D73_RS07340. Rhea 27641; KEGG R02297; MetaNetX MNXR103349.
- H2O + adenosine 3,5-bismonophosphate(4-) -> AMP + phosphate in the cytoplasm. 3, 5-Bisphosphate Nucleotidase (EC 3.1.3.7, 3.1.3.97), no gene assigned. Rhea 10043; KEGG R00188; MetaNetX MNXR96321.
- ATP + Cytidine -> ADP + CMP + H+ in the cytoplasm. ATPcytidine 5-Phosphotransferase (EC 2.7.1.213, 2.7.1.48), encoded by C8D73_RS06585. Rhea 24677; KEGG R00513; MetaNetX MNXR97041.
- Cytidine + GTP -> CMP + GDP + H+ in the cytoplasm. cytidine kinase (GTP) (EC 2.7.1.213, 2.7.1.48), encoded by C8D73_RS06585. Rhea 28165; KEGG R00517; MetaNetX MNXR97042.
- ATP + CMP <-> ADP + CDP in the cytoplasm. Cytidylate Kinase (CMP) (EC 2.7.4.14, 2.7.4.25), encoded by C8D73_RS00570. Rhea 11603; KEGG R00512; MetaNetX MNXR97047.
- ATP + CDP <-> ADP + CTP in the cytoplasm. Nucleoside-Diphosphate Kinase (ATP:CDP) (EC 2.7.4.6), encoded by C8D73_RS00160. Rhea 25240; KEGG R00570; MetaNetX MNXR101936.
- CTP + Reduced thioredoxin -> dCTP + H2O + Oxidized thioredoxin in the cytoplasm. ribonucleoside-triphosphate reductase (CTP) (EC 1.17.4.2), encoded by C8D73_RS08930 or C8D73_RS07860 or C8D73_RS09840. KEGG R02022; MetaNetX MNXR104076.
- ATP + dCDP <-> ADP + dCTP in the cytoplasm. Nucleoside-Diphosphate Kinase (ATP:dCDP) (EC 2.7.4.6), encoded by C8D73_RS00160. Rhea 27681; KEGG R02326; MetaNetX MNXR101939.
- ATP + dCMP <-> ADP + dCDP in the cytoplasm. Cytidylate Kinase (dCMP) (EC 2.7.4.13, 2.7.4.14, 2.7.4.25), encoded by C8D73_RS00570. Rhea 25097; KEGG R01665; MetaNetX MNXR97053.
- ATP + dGMP <-> ADP + dGDP in the cytoplasm. Deoxyguanylate Kinase (dGMP:ATP) (EC 2.7.4.12, 2.7.4.13, 2.7.4.8), encoded by C8D73_RS00850. Rhea 12700; KEGG R02090; MetaNetX MNXR97320.
- ATP + dGDP <-> ADP + dGTP in the cytoplasm. Nucleoside-Diphosphate Kinase (ATP:dGDP) (EC 2.7.4.6), encoded by C8D73_RS00160. Rhea 27693; KEGG R01857; MetaNetX MNXR96118.
- dGTP + H2O -> Deoxyguanosine + triphosphate(5-) in the cytoplasm. Nucleoside triphosphate tripolyhydrolase (EC 3.1.5.1), encoded by C8D73_RS02010 or C8D73_RS04650. MetaNetX MNXR69563.
- AMP + triphosphate(5-) <-> ADP + Diphosphate in the cytoplasm. adenylate kinase (Inorganic triphosphate) (EC 2.7.4.3), encoded by C8D73_RS02905. MetaNetX MNXR480.
- ATP + dTMP -> ADP + dTDP in the cytoplasm. DTMP Kinase (EC 2.7.4.12, 2.7.4.13, 2.7.4.9), encoded by C8D73_RS10505. Rhea 13520; KEGG R02094; MetaNetX MNXR97804.
- ATP + dTDP <-> ADP + dTTP in the cytoplasm. Nucleoside-Diphosphate Kinase (ATP:dTDP) (EC 2.7.4.6), encoded by C8D73_RS00160. Rhea 27685; KEGG R02093; MetaNetX MNXR101937.
- Deoxyuridine + phosphate <-> 2-Deoxy-D-ribose 1-phosphate + uracil in the cytoplasm. Deoxyuridine Phosphorylase (EC 2.4.2.1, 2.4.2.2, 2.4.2.3, 2.4.2.4), encoded by C8D73_RS07340. Rhea 22827; KEGG R02484; MetaNetX MNXR97818.
- H2O + IMP + NAD+ -> H+ + NADH + Xanthosine 5-phosphate in the cytoplasm. IMP Dehydrogenase (EC 1.1.1.205), encoded by C8D73_RS03105 or C8D73_RS00610. Rhea 11711; KEGG R01130; MetaNetX MNXR100830.
- ATP + L-glutamine + H2O + Xanthosine 5-phosphate -> AMP + L-glutamate + GMP + 2 H+ + Diphosphate in the cytoplasm. GMP Synthase (EC 6.3.5.2), encoded by C8D73_RS09220 or C8D73_RS05595. Rhea 11683; KEGG R01231; MetaNetX MNXR100384.
- ATP + GMP <-> ADP + GDP in the cytoplasm. Guanylate Kinase (GMP:ATP) (EC 2.7.4.8), encoded by C8D73_RS00850. Rhea 20783; KEGG R00332; MetaNetX MNXR100144.
- dATP + GMP <-> dADP + GDP in the cytoplasm. guanylate kinase (GMPdATP) (EC 2.7.4.8), encoded by C8D73_RS00850. MetaNetX MNXR69139.
- ATP + dADP <-> ADP + dATP in the cytoplasm. Nucleoside-Diphosphate Kinase (ATP:dADP) (EC 2.7.4.6), encoded by C8D73_RS00160. Rhea 27677; KEGG R01137; MetaNetX MNXR101940.
- ATP + dAMP(2-) <-> ADP + dADP in the cytoplasm. ATP:AMP Phosphotransferase Ec:2.7.4.11, encoded by C8D73_RS02905. MetaNetX MNXR68634.
- ATP + GDP <-> ADP + GTP in the cytoplasm. Nucleoside-Diphosphate Kinase (ATP:GDP) (EC 2.7.4.6), encoded by C8D73_RS00160. Rhea 27689; KEGG R00330; MetaNetX MNXR96119.
- ATP + UDP <-> ADP + UTP in the cytoplasm. Nucleoside-Diphosphate Kinase (ATP:UDP) (EC 2.7.4.6), encoded by C8D73_RS00160. Rhea 25101; KEGG R00156; MetaNetX MNXR101935.
- ATP + Ammonium + UTP -> ADP + CTP + 2 H+ + phosphate in the cytoplasm. CTP Synthase (NH3) (EC 6.3.4.2), encoded by C8D73_RS03970. Rhea 16600; KEGG R00571; MetaNetX MNXR96944.
- Cytidine + UTP -> CMP + H+ + UDP in the cytoplasm. UTPcytidine 5-phosphotransferase (EC 2.7.1.48), encoded by C8D73_RS06585. MetaNetX MNXR73672.
- Reduced thioredoxin + UTP -> dUTP + H2O + Oxidized thioredoxin in the cytoplasm. ribonucleoside-triphosphate reductase (UTP) (EC 1.17.4.2), encoded by C8D73_RS08930 or C8D73_RS07860 or C8D73_RS09840. KEGG R02023; MetaNetX MNXR104079.
- ATP + dUDP <-> ADP + dUTP in the cytoplasm. Nucleoside-Diphosphate Kinase (ATP:dUDP) (EC 2.7.4.6), encoded by C8D73_RS00160. Rhea 28585; KEGG R02331; MetaNetX MNXR101938.
- ATP + Reduced thioredoxin -> dATP + H2O + Oxidized thioredoxin in the cytoplasm. ribonucleoside-triphosphate reductase (ATP) (EC 1.17.4.2), encoded by C8D73_RS08930 or C8D73_RS07860 or C8D73_RS09840. KEGG R02014; MetaNetX MNXR104070.
- GTP + Reduced thioredoxin -> dGTP + H2O + Oxidized thioredoxin in the cytoplasm. ribonucleoside-triphosphate reductase (GTP) (EC 1.17.4.2), encoded by C8D73_RS09840 or C8D73_RS07860 or C8D73_RS08930. KEGG R02020; MetaNetX MNXR104073.
- ATP + UMP <-> ADP + UDP in the cytoplasm. UMP Kinase (EC 2.7.4.14, 2.7.4.22, 2.7.4.4), no gene assigned. KEGG R00158; MetaNetX MNXR105118.
- Cytidine + ITP(3-) -> CMP + H+ + IDP(3-) in the cytoplasm. ITPcytidine 5-phosphotransferase (EC 2.7.4.14), encoded by C8D73_RS00570. MetaNetX MNXR73711.
- ATP + IDP(3-) <-> ADP + ITP(3-) in the cytoplasm. Nucleoside-Diphosphate Kinase (ATP:IDP) (EC 2.7.4.6), encoded by C8D73_RS00160. Rhea 30350; KEGG R00722; MetaNetX MNXR101941.